Path2Models BMID000000141656: Reactions with no subsystem (part 1 of 2)
Organism: Thermococcus sp. AM4
322 reactions and 238 genes.

reaction | equation | compartment | EC | gene rule | PMID
MNXR18591_i: R09093 | (6R)-5,10-methylenetetrahydrofolate + H2O <-> formaldehyde + (6S)-5,6,7,8-tetrahydrofolate | intracellular | - | - | -
MNXR20546_i | 5-methyltetrahydrofolate(2-) + a [Co(I) corrinoid Fe-S protein] <-> (6S)-5,6,7,8-tetrahydrofolate + a [methyl-Co(III) corrinoid Fe-S protein] | intracellular | 2.1.1.258 | - | -
MNXR61853_i | CoA + a [methyl-Co(III) corrinoid Fe-S protein] + carbon monoxide <-> acetyl-CoA(4-) + a [Co(I) corrinoid Fe-S protein] | intracellular | 2.3.1.169 | - | -
MNXR4132_i: pyruvate:NAD+ 2-oxidoreductase (CoA-acetylating) | CoA + pyruvate + NAD(+) <-> NADH(2-) + CO(2) + acetyl-CoA(4-) | intracellular | 1.2.1.-, 1.2.1.51, 1.2.4.1, 1.8.1.4, 2.3.1.12 | TAM4_RS09155 or porA or porB or porD or TAM4_RS09140 or porA | -
R10219_i: Tetrahydrosarcinapterin + Acetyl-CoA <=> 5-Methyl-H4SPT + CoA + CO | 5,6,7,8-tetrahydrosarcinapterin + acetyl-CoA(4-) <-> 5-methyltetrahydrosarcinapterin(4-) + CoA + carbon monoxide(1+) | intracellular | 2.3.1.- | TAM4_RS10005 or cooS or cooS | -
MNXR61851_i | CoA + acetoacetyl-CoA <-> 2 acetyl-CoA(4-) | intracellular | 2.3.1.9 | MetaCyc_GJBA_2060_MONOMER | -
MNXR61984_i | H2O + acetyl-CoA(4-) + acetoacetyl-CoA <-> H(+) + CoA + (3S)-3-hydroxy-3-methylglutaryl-CoA(5-) | intracellular | 2.3.3.10 | MetaCyc_GJBA_2061_MONOMER | -
MNXR21332_i | CoA + 4-hydroxybenzoyl-acetyl-CoA <-> acetyl-CoA(4-) + 4-hydroxybenzoyl-CoA(4-) | intracellular | 2.3.1.16 | MetaCyc_GJBA_2060_MONOMER | -
MNXR63113_i | CoA + 3-oxodecanoyl-CoA <-> acetyl-CoA(4-) + octanoyl-CoA(4-) | intracellular | 2.3.1.16 | MetaCyc_GJBA_2060_MONOMER | -
MNXR22325_i | CoA + 3,22-dioxochol-4-en-24-oyl-CoA <-> acetyl-CoA(4-) + 3-oxo-23,24-bisnorchol-4-en-22-oyl-CoA | intracellular | 2.3.1.16 | MetaCyc_GJBA_2060_MONOMER | -
MNXR62627_i | CoA + 3-oxohexanoyl-CoA <-> acetyl-CoA(4-) + butanoyl-CoA | intracellular | 2.3.1.16 | MetaCyc_GJBA_2060_MONOMER | -
MNXR61995_i | CoA + 3-oxo-fatty acyl-CoA(4-) <-> acetyl-CoA(4-) + a 2,3,4-saturated fatty acyl CoA | intracellular | 2.3.1.16 | MetaCyc_GJBA_2060_MONOMER | -
MNXR24111_i | CoA + a [pyruvate dehydrogenase E2 protein] N6-S-acetyldihydrolipoyl-L-lysine <-> a [pyruvate dehydrogenase E2 protein] N6-dihydrolipoyl-L-lysine + acetyl-CoA(4-) | intracellular | 2.3.1.12 | - | -
MNXR24110_i | H(+) + NADH(2-) + a [pyruvate dehydrogenase E2 protein] N6-lipoyl-L-lysine <-> a [pyruvate dehydrogenase E2 protein] N6-dihydrolipoyl-L-lysine + NAD(+) | intracellular | 1.8.1.4 | - | -
MNXR595_i: 2-Oxoglutarate dehydrogenase complex | CoA + 2-oxoglutarate + NAD(+) <-> NADH(2-) + CO(2) + succinyl-CoA(5-) | intracellular | 1.2.1.52, 1.2.4.2, 1.8.1.4, 2.3.1.61 | TAM4_RS03745 or TAM4_RS03765 or TAM4_RS03720 or TAM4_RS03760 or TAM4_RS03770 or TAM4_RS03730 or TAM4_RS03725 | -
MNXR48458_i: 2-oxoglutarate:[dihydrolipoyllysine-residue succinyltransferase]-lipoyllysine 2-oxidoreductase (decarboxylating, acceptor-succinylating) | 2 H(+) + 2-oxoglutarate + Enzyme N6-(lipoyl)lysine <-> CO(2) + [Dihydrolipoyllysine-residue succinyltransferase] S-succinyldihydrolipoyllysine | intracellular | 1.2.4.2 | TAM4_RS03745 or TAM4_RS03765 or TAM4_RS03720 or TAM4_RS03760 or TAM4_RS03770 or TAM4_RS03730 or TAM4_RS03725 | -
MNXR55423_i: R09094 | H(+) + formate <-> CO(2) + H2 | intracellular | - | TAM4_RS09075 or fdhF or MetaCyc_GJBA_2256_MONOMER | -
MNXR731_i: R03758 | 2 H(+) + L-2-amino-3-oxobutanoate <-> ammonioacetone + CO(2) | intracellular | 1.1.1.103 | - | -
MNXR63219_i | H(+) + a 2(R)-hydroperoxy fatty acid <-> CO(2) + H2O + fatty aldehyde | intracellular | - | - | -
MNXR55114_i | H(+) + 5-phosphoribosyl diphosphate + 4-aminobenzoate <-> diphosphate(3-) + CO(2) + 4-(β-D-ribofuranosyl)aminobenzene-5'-phosphate | intracellular | 2.4.2.- | MetaCyc_GJBA_1002_MONOMER or MetaCyc_GJBA_1466_MONOMER | -
MNXR55232_i | 2-Amino-4-hydroxy-6-hydroxymethyl-7,8-dihydropteridine diphosphate + 4-(β-D-ribofuranosyl)aminobenzene-5'-phosphate <-> 2 H(+) + diphosphate(3-) + 7,8-H2pterin-6-yl-methyl-4-(β-D-ribofuranosyl)aminobenzene 5'-phosphate | intracellular | - | MetaCyc_GJBA_1001_MONOMER | -
MNXR63932_i | H(+) + a 1,2-diacylglycerol-3-phosphate + CTP(3-) <-> diphosphate(3-) + a CDP-2,3,4-saturated-diacylglycerol | intracellular | 2.7.7.41 | MetaCyc_GJBA_111_MONOMER or MetaCyc_GJBA_1470_MONOMER or MetaCyc_GJBA_1567_MONOMER | -
MNXR20777_i | diphosphate(3-) + Cyclic-Phosphate-Terminated-RNAs + AMP <-> 3-Prime-Phosphate-Terminated-RNAs + ATP | intracellular | 6.5.1.4 | MetaCyc_GJBA_1437_MONOMER | -
MNXR21397_i | H(+) + diphosphate(3-) + N-acetylmuramoyl-L-alanyl-D-isoglutaminyl-N-(β-D-asparaginyl)-L-lysyl-D-alanyl-D-alanine-diphosphoundecaprenyl-N-acetylglucosamine + AMP <-> N-acetylmuramoyl-L-alanyl-D-isoglutaminyl-N-(β-D-asparatyl)-L-lysyl-D-alanyl-D-alanine-diphosphoundecaprenyl-N-acetylglucosamine + NH4(+) + ATP | intracellular | 6.3.1.- | MetaCyc_GJBA_1328_MONOMER | -
MNXR24226_i | H(+) + NH4(+) <-> NH4(+) | intracellular | - | - | -
MNXR7278_i: glycine:NAD+ oxidoreductase (deaminating) | H2O + glycine + NAD(+) <-> H(+) + NADH(2-) + NH4(+) + glyoxylate | intracellular | 1.4.1.1, 1.4.1.10 | MetaCyc_GJBA_1061_MONOMER or MetaCyc_GJBA_1064_MONOMER | -
MNXR8029_i: sarcosine:oxygen oxidoreductase (deaminating) | H2O + sarcosine + dioxygen <-> hydrogen peroxide + methylammonium + glyoxylate | intracellular | 1.4.3.19 | MetaCyc_GJBA_274_MONOMER or MetaCyc_GJBA_275_MONOMER or MetaCyc_GJBA_1934_MONOMER or MetaCyc_GJBA_1937_MONOMER | -
MNXR2968_i: L-Histidinol:NAD+ oxidoreductase | 3 H(+) + 2 NADH(2-) + L-histidine zwitterion <-> L-histidinol(1+) + H2O + 2 NAD(+) | intracellular | 1.1.1.23 | hisD or MetaCyc_GJBA_969_MONOMER | -
MNXR19554_i | H2O + nicotinamide + ADP ribose 1'',2''-cyclic phosphate + an uncharged tRNA <-> NAD(+) + a 2'-phospho-[ligated tRNA] | intracellular | 2.7.1.160 | - | -
MNXR21892_i | diphosphate(3-) + AMP + a 2'-phospho-[ligated tRNA] <-> a 5' half-tRNA molecule with a 2',3' cyclic phosphate on its 3' end + ATP + a 3' half-tRNA molecule with a hydroxyl on its 5' end | intracellular | 6.5.1.- | - | -
MNXR19678_i | a polycistronic tRNA precursor <-> a 5' half-tRNA molecule with a 2',3' cyclic phosphate on its 3' end + a tRNA intron + a 3' half-tRNA molecule with a hydroxyl on its 5' end | intracellular | 3.1.27.9 | MetaCyc_GJBA_1484_MONOMER | -
MNXR24190_i | a 3' half-tRNA molecule with a hydroxyl on its 5' end <-> a ligated tRNA | intracellular | 6.5.1.- | MetaCyc_GJBA_2017_MONOMER | -
MNXR60418_i: [eIF5A-precursor]-deoxyhypusine:NAD+ oxidoreductase | H(+) + NADH(2-) + an [eIF5A-precursor]-N-(4-aminobutylidene)-lysine <-> an [eIF5A-precursor]-deoxyhypusine + NAD(+) | intracellular | 2.5.1.46 | MetaCyc_GJBA_332_MONOMER | -
MNXR19533_i | H(+) + an [eIF5A-precursor]-deoxyhypusine + propane-1,3-diamine <-> spermidine(3+) + an [eIF5A-precursor]-lysine | intracellular | 2.5.1.46 | MetaCyc_GJBA_332_MONOMER | -
MNXR62977_i | an [eIF5A-precursor]-lysine + a [protein]-N-(4-aminobutylidene)-lysine <-> a [protein]-L-lysine + an [eIF5A-precursor]-N-(4-aminobutylidene)-lysine | intracellular | - | MetaCyc_GJBA_332_MONOMER | -
MNXR62976_i | H(+) + propane-1,3-diamine + a [protein]-N-(4-aminobutylidene)-lysine <-> N-[(E)-4-ammoniobutylidene]propane-1,3-diaminium + a [protein]-L-lysine | intracellular | - | MetaCyc_GJBA_332_MONOMER | -
MNXR17329_i: spermidine:NAD+ oxidoreductase | H(+) + NADH(2-) + N-[(E)-4-ammoniobutylidene]propane-1,3-diaminium <-> spermidine(3+) + NAD(+) | intracellular | 2.5.1.46 | MetaCyc_GJBA_332_MONOMER | -
MNXR62092_i | H(+) + NADH(2-) + 3-oxo-3-phenylpropionyl-CoA <-> 3-hydroxy-3-phenylpropionyl-CoA + NAD(+) | intracellular | - | - | -
MNXR22491_i | H2O + (E)-cinnamoyl-CoA(4-) <-> 3-hydroxy-3-phenylpropionyl-CoA | intracellular | - | - | -
MNXR23444_i | H(+) + NADH(2-) + FMNH2 + dioxygen <-> 5,6-dimethylbenzimidazole + D-erythrose 4-phosphate(2-) + unknown + NAD(+) | intracellular | 1.14.99.40 | MetaCyc_GJBA_850_MONOMER | -
MNXR62045_i | 5 H(+) + NADH(2-) + L-glutamine residue <-> 4 H(+) + an ubiquinol + NAD(+) | intracellular | 1.6.5.3 | MetaCyc_GJBA_1102_MONOMER | -
MNXR63984_i | H(+) + an ubiquinol + (S)-1-pyrroline-5-carboxylate <-> L-proline + L-glutamine residue | intracellular | - | MetaCyc_GJBA_1935_MONOMER | -
MNXR63900_i | L-glutamine residue + sn-glycerol 3-phosphate(2-) <-> an ubiquinol + glycerone phosphate | intracellular | 1.1.5.3 | MetaCyc_GJBA_1389_MONOMER | -
MNXR63906_i | 4 H(+) + 2 H2O + 2 L-glutamine residue <-> 4 H(+) + 2 an ubiquinol + dioxygen | intracellular | 1.10.3.- | MetaCyc_GJBA_553_MONOMER or MetaCyc_GJBA_554_MONOMER | -
MNXR62587_i | 5 H(+) + 2 H2O + 2 L-glutamine residue <-> 5 H(+) + 2 an ubiquinol + dioxygen | intracellular | 1.10.3.10, 1.10.3.11 | MetaCyc_GJBA_553_MONOMER or MetaCyc_GJBA_554_MONOMER | -
MNXR63948_i | (S)-dihydroorotate + L-glutamine residue <-> an ubiquinol + orotate | intracellular | 1.3.5.2, 1.3.99.11 | MetaCyc_GJBA_1931_MONOMER | -
MNXR22215_i | 2 Fe(2+) + 2 dioxygen <-> 2 Fe(3+) + 2 superoxide | intracellular | - | - | -
MNXR62621_i | H(+) + Fe(2+) + hydrogen peroxide <-> Fe(3+) + H2O + hydroxyl | intracellular | - | - | -
MNXR62372_i | H(+) + 8-oxo-dGTP <-> dGTP(3-) + hydroxyl | intracellular | - | - | -
MNXR62371_i | H(+) + 8-oxo-GTP <-> GTP + hydroxyl | intracellular | - | - | -
MNXR19249_i: rubredoxin:superoxide oxidoreductase | 2 H(+) + superoxide + a reduced rubredoxin <-> hydrogen peroxide + an oxidized rubredoxin | intracellular | 1.15.1.2 | MetaCyc_GJBA_600_MONOMER | -
MNXR20711_i | H(+) + 3-hydroxybenzoyl-CoA(4-) + dioxygen <-> CoA + 2,5-dihydroxybenzoate | intracellular | - | - | -
MNXR9732_i: benzoyl-CoA,NADPH:oxygen oxidoreductase (3-hydroxylating) | H(+) + benzoyl-CoA + dioxygen + NADPH <-> 3-hydroxybenzoyl-CoA(4-) + H2O + NADP(+) | intracellular | 1.14.13.58 | - | -
MNXR62989_i | H(+) + NADPH + 3-oxo-docosapentaenoyl-CoA <-> NADP(+) + 3-hydroxy-docosapentaenoyl-CoA | intracellular | 1.1.1.100 | MetaCyc_GJBA_597_MONOMER | -
MNXR2261_i: reduced-riboflavin:NADP+ oxidoreductase | 2 H(+) + riboflavin + NADPH <-> H(+) + reduced riboflavin + NADP(+) | intracellular | 1.5.1.30, 1.5.1.41 | MetaCyc_GJBA_517_MONOMER or MetaCyc_GJBA_571_MONOMER | -
MNXR1609_i: 2-dehydro-D-gluconate:NADP+ 2-oxidoreductase | H(+) + NADPH + 2,5-didehydro-D-gluconate <-> NADP(+) + 2-dehydro-D-gluconate | intracellular | 1.1.1.274 | MetaCyc_GJBA_61_MONOMER | -
MNXR5632_i | H(+) + oxalatosuccinate(3-) + NADPH <-> D-threo-isocitrate(3-) + NADP(+) | intracellular | 1.1.1.-, 1.1.1.42 | - | -
MNXR444_i | H2O + cis-aconitate(3-) <-> D-threo-isocitrate(3-) | intracellular | 4.2.1.3 | MetaCyc_GJBA_427_MONOMER | -
RXN-14047 | citrate <-> D-threo-isocitrate(3-) | intracellular | - | MetaCyc_GJBA_427_MONOMER | -
MNXR3069_i | D-threo-isocitrate(3-) + NADP(+) <-> CO(2) + 2-oxoglutarate + NADPH | intracellular | 1.1.1.42 | - | -
MNXR61606_i | 2-oxoglutarate + aromatic amino acid <-> L-glutamate + an aromatic oxo-acid | intracellular | 2.6.1.57 | MetaCyc_GJBA_964_MONOMER | -
MNXR61343_i: L-glutamate:ferredoxin oxidoreductase (deaminating) | 3 H(+) + NH4(+) + 2 reduced ferredoxin + 2-oxoglutarate <-> 2 oxidized ferredoxin + H2O + L-glutamate | intracellular | 1.4.7.1 | MetaCyc_GJBA_208_MONOMER or MetaCyc_GJBA_209_MONOMER or MetaCyc_GJBA_331_MONOMER or MetaCyc_GJBA_1995_MONOMER | -
MNXR57133_i: aldehyde:ferredoxin oxidoreductase | 3 H(+) + 2 reduced ferredoxin + fatty acid anion <-> 2 oxidized ferredoxin + H2O + aldehyde | intracellular | 1.2.7.5 | MetaCyc_GJBA_1170_MONOMER | -
MNXR57132_i | H(+) + CO(2) + reduced ferredoxin <-> oxidized ferredoxin + H2O + carbon monoxide | intracellular | 1.2.7.4 | MetaCyc_GJBA_163_MONOMER or MetaCyc_GJBA_165_MONOMER or MetaCyc_GJBA_1786_MONOMER or MetaCyc_GJBA_1978_MONOMER or MetaCyc_GJBA_1979_MONOMER | -
MNXR57577_i | 3 H(+) + 5'-deoxyadenosine + formate + L-methionine zwitterion + 4-amino-2-methyl-5-phosphonatomethylpyrimidine(2-) + carbon monoxide <-> S-adenosyl-L-methionine + 5-amino-1-(5-phosphonato-D-ribosyl)imidazol-3-ium | intracellular | 4.1.99.17 | - | -
MNXR23690_i | H(+) + menaquinone-7 + S-adenosyl-L-homocysteine <-> demethylmenaquinone-7 + S-adenosyl-L-methionine | intracellular | 2.1.1.163 | MetaCyc_GJBA_566_MONOMER or MetaCyc_GJBA_958_MONOMER or MetaCyc_GJBA_1467_MONOMER | -
MNXR23710_i | H(+) + S-adenosyl-L-homocysteine + menaquinol-6 <-> S-adenosyl-L-methionine + demethylmenaquinol-6 | intracellular | 2.1.1.163 | MetaCyc_GJBA_566_MONOMER or MetaCyc_GJBA_958_MONOMER or MetaCyc_GJBA_1467_MONOMER | -
MNXR710_i | H(+) + S-adenosyl-L-homocysteine + menaquinol-8 <-> S-adenosyl-L-methionine + 2-demethylmenaquinol-8 | intracellular | 2.1.1.163 | MetaCyc_GJBA_566_MONOMER or MetaCyc_GJBA_958_MONOMER or MetaCyc_GJBA_1467_MONOMER | -
MNXR64212_i | H(+) + S-adenosyl-L-homocysteine + a tRNA containing 5-methyluridine54 <-> S-adenosyl-L-methionine + a tRNA uridine54 | intracellular | 2.1.1.35 | MetaCyc_GJBA_1187_MONOMER | -
MNXR49698_i | S-adenosyl-L-homocysteine + a methylated methyl acceptor <-> S-adenosyl-L-methionine + a demethylated methyl acceptor | intracellular | 2.1.1.- | - | -
MNXR19361_i | H(+) + S-adenosyl-L-homocysteine + a protein L-β-isoaspartate α-methyl ester <-> S-adenosyl-L-methionine + a [protein]-L-β-isoaspartate | intracellular | 2.1.1.77 | MetaCyc_GJBA_911_MONOMER | -
MNXR49040_i | H(+) + biotin + 2 5'-deoxyadenosine + 2 L-methionine zwitterion + an unsulfurated sulfur acceptor <-> dethiobiotin(1-) + 2 S-adenosyl-L-methionine + S-sulfanyl-[acceptor] | intracellular | 2.8.1.6 | MetaCyc_GJBA_781_MONOMER | -
MNXR49618_i | an L-cysteine desulfurase + S-sulfanyl-[acceptor] <-> an [L-cysteine desulfurase]-S-sulfanyl-L-cysteine + a sulfur acceptor | intracellular | - | MetaCyc_GJBA_662_MONOMER or MetaCyc_GJBA_1420_MONOMER | -
MNXR24160_i | L-cysteine zwitterion + an L-cysteine desulfurase <-> L-alanine zwitterion + an [L-cysteine desulfurase]-S-sulfanyl-L-cysteine | intracellular | 2.8.1.7 | MetaCyc_GJBA_662_MONOMER or MetaCyc_GJBA_1420_MONOMER | -
MNXR22535_i | L-alanine zwitterion + indole-3-acetate <-> indole-3-acetyl-alanine + H2O | intracellular | 3.5.1.- | MetaCyc_GJBA_643_MONOMER | -
MNXR62633_i | H(+) + L-cysteine zwitterion + a sulfur acceptor <-> L-alanine zwitterion + S-sulfanyl-[acceptor] | intracellular | 2.8.1.7 | MetaCyc_GJBA_662_MONOMER or MetaCyc_GJBA_1420_MONOMER | -
MNXR49832_i | L-cysteine zwitterion + a [ThiI sulfur-carrier protein]-L-cysteine <-> a [ThiI sulfur-carrier protein]-S-sulfanylcysteine + L-alanine zwitterion | intracellular | 2.8.1.7 | MetaCyc_GJBA_662_MONOMER or MetaCyc_GJBA_1420_MONOMER | -
MNXR57540_i | H(+) + S-adenosyl-L-homocysteine + N1-methylguanine37 in tRNA <-> guanine37 in tRNA + S-adenosyl-L-methionine | intracellular | 2.1.1.228 | MetaCyc_GJBA_237_MONOMER | -
MNXR49457_i | H(+) + 5'-S-methyl-5'-thioadenosine + 2-(3-carboxy-3-aminopropyl)-L-histidine in eEF-2 <-> S-adenosyl-L-methionine + an L-histidine in eEF-2 | intracellular | - | MetaCyc_GJBA_2126_MONOMER | -
MNXR37393_i | H(+) + S-adenosyl-L-homocysteine + 2-[3-carboxy-3-(methylammonio)propyl]-L-histidine in eEF-2 <-> S-adenosyl-L-methionine + 2-(3-carboxy-3-aminopropyl)-L-histidine in eEF-2 | intracellular | 2.1.1.98 | MetaCyc_GJBA_1878_MONOMER or MetaCyc_GJBA_2126_MONOMER | -
MNXR21426_i | H(+) + S-adenosyl-L-homocysteine + 2-[3-carboxy-3-(dimethylammonio)propyl]-L-histidine in eEF-2 <-> S-adenosyl-L-methionine + 2-[3-carboxy-3-(methylammonio)propyl]-L-histidine in eEF-2 | intracellular | 2.1.1.98 | MetaCyc_GJBA_1878_MONOMER or MetaCyc_GJBA_2126_MONOMER | -
MNXR21425_i | H(+) + diphthine in eEF-2 + S-adenosyl-L-homocysteine <-> S-adenosyl-L-methionine + 2-[3-carboxy-3-(dimethylammonio)propyl]-L-histidine in eEF-2 | intracellular | 2.1.1.98 | MetaCyc_GJBA_1878_MONOMER or MetaCyc_GJBA_2126_MONOMER | -
MNXR62492_i | H(+) + a 2-O-methylcytidine32 in tRNA + S-adenosyl-L-homocysteine <-> S-adenosyl-L-methionine + a cytidine 32 in tRNA | intracellular | 2.1.1.200 | MetaCyc_GJBA_1889_MONOMER | -
MNXR62493_i | H(+) + a 2-O-methyluridine32 in tRNA + S-adenosyl-L-homocysteine <-> a uridine32 in tRNA + S-adenosyl-L-methionine | intracellular | 2.1.1.200 | MetaCyc_GJBA_1889_MONOMER | -
MNXR49917_i | S-adenosyl-L-methionine + a reduced flavodoxin + a [formate C acetyltransferase]-glycine <-> a [formate C acetyltransferase]-glycin -2-yl radical + a flavodoxin semiquinone + 5'-deoxyadenosine + L-methionine zwitterion | intracellular | 1.97.1.4 | MetaCyc_GJBA_1711_MONOMER | -
MNXR61744_i | H2O + a protein with N-terminal methionine <-> L-methionine zwitterion + a peptide | intracellular | 3.4.11.18 | MetaCyc_GJBA_180_MONOMER | -
MNXR61742_i | protein polypeptide chain <-> a peptide | intracellular | 3.4.11.15, 3.4.11.20, 3.4.11.21, 3.4.11.3, 3.4.11.6, 3.4.18.1, 3.4.21.-, 3.4.21.1, 3.4.21.10, 3.4.21.100, 3.4.21.102, 3.4.21.103, 3.4.21.106, 3.4.21.107, 3.4.21.108, 3.4.21.109, 3.4.21.112, 3.4.21.117, 3.4.21.118, 3.4.21.12, 3.4.21.19, 3.4.21.2, 3.4.21.20, 3.4.21.25, 3.4.21.26, 3.4.21.3, 3.4.21.34, 3.4.21.35, 3.4.21.36, 3.4.21.37, 3.4.21.39, 3.4.21.4, 3.4.21.48, 3.4.21.49, 3.4.21.50, 3.4.21.53, 3.4.21.57, 3.4.21.59, 3.4.21.61, 3.4.21.62, 3.4.21.63, 3.4.21.64, 3.4.21.65, 3.4.21.66, 3.4.21.67, 3.4.21.70, 3.4.21.71, 3.4.21.76, 3.4.21.78, 3.4.21.79, 3.4.21.80, 3.4.21.81, 3.4.21.82, 3.4.21.90, 3.4.21.91, 3.4.21.92, 3.4.21.93, 3.4.21.94, 3.4.21.96, 3.4.21.97, 3.4.21.99, 3.4.22.1, 3.4.22.10, 3.4.22.15, 3.4.22.16, 3.4.22.2, 3.4.22.25, 3.4.22.27, 3.4.22.3, 3.4.22.30, 3.4.22.31, 3.4.22.32, 3.4.22.33, 3.4.22.34, 3.4.22.35, 3.4.22.37, 3.4.22.38, 3.4.22.39, 3.4.22.41, 3.4.22.42, 3.4.22.43, 3.4.22.44, 3.4.22.46, 3.4.22.47, 3.4.22.48, 3.4.22.50, 3.4.22.51, 3.4.22.52, 3.4.22.6, 3.4.22.67, 3.4.22.7, 3.4.22.8, 3.4.23.1, 3.4.23.12, 3.4.23.16, 3.4.23.18, 3.4.23.19, 3.4.23.2, 3.4.23.20, 3.4.23.21, 3.4.23.22, 3.4.23.23, 3.4.23.24, 3.4.23.25, 3.4.23.26, 3.4.23.28, 3.4.23.29, 3.4.23.3, 3.4.23.30, 3.4.23.31, 3.4.23.32, 3.4.23.34, 3.4.23.40, 3.4.23.41, 3.4.23.42, 3.4.23.44, 3.4.23.47, 3.4.23.49, 3.4.23.5, 3.4.24.1, 3.4.24.11, 3.4.24.12, 3.4.24.15, 3.4.24.17, 3.4.24.18, 3.4.24.20, 3.4.24.21, 3.4.24.22, 3.4.24.23, 3.4.24.24, 3.4.24.25, 3.4.24.26, 3.4.24.27, 3.4.24.28, 3.4.24.29, 3.4.24.30, 3.4.24.31, 3.4.24.33, 3.4.24.34, 3.4.24.35, 3.4.24.36, 3.4.24.37, 3.4.24.38, 3.4.24.39, 3.4.24.40, 3.4.24.41, 3.4.24.42, 3.4.24.43, 3.4.24.44, 3.4.24.45, 3.4.24.46, 3.4.24.47, 3.4.24.48, 3.4.24.49, 3.4.24.50, 3.4.24.51, 3.4.24.52, 3.4.24.53, 3.4.24.54, 3.4.24.6, 3.4.24.60, 3.4.24.61, 3.4.24.62, 3.4.24.63, 3.4.24.65, 3.4.24.66, 3.4.24.67, 3.4.24.69, 3.4.24.72, 3.4.24.73, 3.4.24.74, 3.4.24.78, 3.4.24.81, 3.4.24.83, 3.4.24.85, 3.4.25.1, 5.3.4.1 | MetaCyc_GJBA_1083_MONOMER or MetaCyc_GJBA_1457_MONOMER or MetaCyc_GJBA_1479_MONOMER or MetaCyc_GJBA_998_MONOMER or MetaCyc_GJBA_346_MONOMER or MetaCyc_GJBA_1547_MONOMER or MetaCyc_GJBA_2050_MONOMER or MetaCyc_GJBA_2067_MONOMER | -
MNXR61807_i | H2O + protein polypeptide chain <-> a peptide | intracellular | 3.4.24.-, 3.4.24.55, 3.4.24.76, 3.4.24.77 | MetaCyc_GJBA_998_MONOMER | -
MNXR61783_i | oligopeptide <-> a peptide | intracellular | 3.4.21.83, 3.4.24.16, 3.4.24.70 | MetaCyc_GJBA_998_MONOMER | -
MNXR61745_i | H2O + a protein with N-terminal D-amino acid <-> a peptide + a D-amino acid | intracellular | 3.4.11.19 | MetaCyc_GJBA_122_MONOMER or MetaCyc_GJBA_816_MONOMER | -
MNXR61741_i | H2O + protein polypeptide chain <-> an L-amino acid + a peptide | intracellular | 3.4.11.-, 3.4.11.13, 3.4.11.22, 3.4.11.23 | MetaCyc_GJBA_306_MONOMER or MetaCyc_GJBA_402_MONOMER | -
MNXR36926_i | L-proline + an L-amino acid <-> a dipeptide with proline at carboxy terminal + H2O | intracellular | 3.4.13.9 | MetaCyc_GJBA_596_MONOMER or MetaCyc_GJBA_1344_MONOMER | -
MNXR61750_i | dipeptide <-> 2 an L-amino acid | intracellular | 3.4.13.19 | MetaCyc_GJBA_1657_MONOMER | -
MNXR61739_i | H2O + a peptide <-> an L-amino acid + a peptide | intracellular | 3.4.11.1, 3.4.11.14, 3.4.11.16, 3.4.11.9, 3.4.16.5, 3.4.17.1, 3.4.17.18, 3.4.17.19 | MetaCyc_GJBA_306_MONOMER or MetaCyc_GJBA_402_MONOMER | -
MNXR61786_i | H2O + a peptide with a leader sequence <-> a leader sequence + a peptide | intracellular | 3.4.21.89 | MetaCyc_GJBA_1560_MONOMER or MetaCyc_GJBA_1654_MONOMER or MetaCyc_GJBA_2098_MONOMER | -
MNXR61809_i | H2O + a O-sialoglycoprotein <-> a peptide | intracellular | 3.4.24.57 | MetaCyc_GJBA_1832_MONOMER | -
MNXR61767_i | H2O + a 5-oxoprolyl-peptide <-> a peptide + 5-oxo-L-prolinate | intracellular | 3.4.19.3, 3.4.19.6 | MetaCyc_GJBA_1608_MONOMER | -
MNXR61806_i | H2O + peptidoglycan <-> N-acetylmuramate + a peptide | intracellular | 3.4.24.32, 3.5.1.28 | MetaCyc_GJBA_632_MONOMER | -
MNXR58298_i | H2O + carbon monoxide + an oxidized electron acceptor <-> CO(2) + AH2 | intracellular | 1.2.99.2 | MetaCyc_GJBA_163_MONOMER or MetaCyc_GJBA_165_MONOMER or MetaCyc_GJBA_1786_MONOMER or MetaCyc_GJBA_1978_MONOMER or MetaCyc_GJBA_1979_MONOMER | -
MNXR57340_i: formate:acceptor oxidoreductase | H(+) + formate + an oxidized electron acceptor <-> CO(2) + AH2 | intracellular | 1.1.99.33 | MetaCyc_GJBA_1813_MONOMER or MetaCyc_GJBA_2256_MONOMER | -
MNXR56597_i: (R)-2-hydroxy-acid:acceptor 2-oxidoreductase | pyruvate + AH2 <-> (R)-lactate + an oxidized electron acceptor | intracellular | 1.1.99.6 | MetaCyc_GJBA_2175_MONOMER | -
MNXR63485_i | AH2 + poly(sulfide) macromolecule <-> poly(sulfide) macromolecule + hydrogen sulfide + an oxidized electron acceptor | intracellular | 1.97.1.3 | MetaCyc_GJBA_1426_MONOMER or MetaCyc_GJBA_1427_MONOMER or MetaCyc_GJBA_1428_MONOMER or MetaCyc_GJBA_1429_MONOMER or MetaCyc_GJBA_2146_MONOMER or MetaCyc_GJBA_2147_MONOMER or MetaCyc_GJBA_2148_MONOMER | -
MNXR37787_i | H(+) + poly(sulfide) macromolecule <-> elemental sulfur + hydrogen sulfide | intracellular | - | - | -
MNXR61975_i | hydrogen sulfide <-> elemental sulfur + H2 | intracellular | 1.97.1.3 | MetaCyc_GJBA_2146_MONOMER or MetaCyc_GJBA_2147_MONOMER or MetaCyc_GJBA_2148_MONOMER | -
MNXR62576_i | 2 H(+) + a reduced hydrogenase 3 <-> an oxidized hydrogenase 3 + H2 | intracellular | - | - | -
MNXR22038_i | H(+) + a reduced hydrogenase 3 + CO(2) <-> an oxidized hydrogenase 3 + formate | intracellular | - | MetaCyc_GJBA_1813_MONOMER or MetaCyc_GJBA_2256_MONOMER | -
MNXR2834_i: GTP 7,8-8,9-dihydrolase | H2O + GTP <-> H(+) + formate + 7,8-dihydroneopterin 3'-triphosphate(4-) | intracellular | 3.5.4.16 | MetaCyc_GJBA_801_MONOMER | -
MNXR61921_i | H2O + D-nopalinate(1-) + an oxidized electron acceptor <-> 2-oxoglutarate + AH2 + L-argininium(1+) | intracellular | 1.5.1.- | MetaCyc_GJBA_1936_MONOMER | -
MNXR62031_i | H(+) + (S)-methylmalonyl-CoA <-> CO(2) + propanoyl-CoA | intracellular | 4.1.1.41 | MetaCyc_GJBA_1444_MONOMER or MetaCyc_GJBA_1445_MONOMER or MetaCyc_GJBA_1446_MONOMER or MetaCyc_GJBA_1447_MONOMER | -
MNXR63862_i | H(+) + (R)-methylmalonyl-CoA <-> CO(2) + propanoyl-CoA | intracellular | 4.1.1.41 | MetaCyc_GJBA_1444_MONOMER or MetaCyc_GJBA_1445_MONOMER or MetaCyc_GJBA_1446_MONOMER or MetaCyc_GJBA_1447_MONOMER | -
MNXR62080_i | H(+) + ADP + phosphate + (S)-methylmalonyl-CoA <-> ATP + bicarbonate + propanoyl-CoA | intracellular | 6.4.1.3 | MetaCyc_GJBA_1444_MONOMER | -
MNXR6776_i | oxaloacetate + phosphate <-> bicarbonate + phosphoenolpyruvate | intracellular | 4.1.1.31 | - | -
MNXR1067_i: R07641 | 2 H(+) + carbamoyl phosphate(2-) + 2 ADP + phosphate <-> NH4(+) + 2 ATP + bicarbonate | intracellular | 6.3.4.16, 6.3.5.5 | - | -
MNXR37090_i | ADP + phosphate + diphthamide in eEF-2 <-> diphthine in eEF-2 + NH4(+) + ATP | intracellular | 6.3.1.14 | - | -
MNXR7025_i: S-Adenosyl-L-homocysteine aminohydrolase | H(+) + S-adenosyl-L-homocysteine + H2O <-> NH4(+) + S-inosyl-L-homocysteine zwitterion | intracellular | 3.5.4.28 | MetaCyc_GJBA_1692_MONOMER | -
MNXR62608_i | CO(2) + phosphoenolpyruvate + IDP <-> ITP(3-) + oxaloacetate | intracellular | 4.1.1.32 | MetaCyc_GJBA_1148_MONOMER | -
MNXR63834_i | CoA + 3α,7α-dihydroxy-24-oxo-5β-cholestanoyl CoA <-> chenodeoxycholoyl-CoA + propanoyl-CoA | intracellular | 2.3.1.176 | MetaCyc_GJBA_2060_MONOMER | -
MNXR61505_i | CoA + 3alpha,7alpha,12alpha-trihydroxy-24-oxo-5beta-cholestan-26-oyl-CoA(4-) <-> choloyl-CoA + propanoyl-CoA | intracellular | 2.3.1.176 | MetaCyc_GJBA_2060_MONOMER | -
MNXR62075_i | ADP + phosphate + propanoyl-CoA <-> CoA + ATP + propionate | intracellular | 6.2.1.13 | MetaCyc_GJBA_67_MONOMER or MetaCyc_GJBA_505_MONOMER or MetaCyc_GJBA_615_MONOMER or MetaCyc_GJBA_1766_MONOMER or MetaCyc_GJBA_1847_MONOMER or MetaCyc_GJBA_2024_MONOMER | -
MNXR62141_i | H(+) + (R)-5-phosphonatomevalonate(3-) <-> isopentenyl phosphate + CO(2) + H2O | intracellular | - | MetaCyc_GJBA_1091_MONOMER | -
MNXR48743_i: 2-Aryl-2-methylmalonate carboxy-lyase | 2-aryl-2-methylmalonic acid <-> CO(2) + 2-arylpropionate | intracellular | 4.1.1.76 | MetaCyc_GJBA_849_MONOMER | -
MNXR24112_i | H(+) + pyruvate + a [pyruvate dehydrogenase E2 protein] N6-lipoyl-L-lysine <-> CO(2) + a [pyruvate dehydrogenase E2 protein] N6-S-acetyldihydrolipoyl-L-lysine | intracellular | 1.2.4.1 | - | -
MNXR62612_i | Thiamine diphosphate + a [pyruvate dehydrogenase E2 protein] N6-S-acetyldihydrolipoyl-L-lysine <-> a [pyruvate dehydrogenase E2 protein] N6-lipoyl-L-lysine + 2-Hydroxyethyl-ThPP | intracellular | - | - | -
MNXR61462_i | 2 H(+) + 2 ferrocytochrome b-561 + CO(2) <-> 2 ferricytochrome b-561 + H2O + carbon monoxide | intracellular | 1.2.2.4 | MetaCyc_GJBA_163_MONOMER or MetaCyc_GJBA_165_MONOMER or MetaCyc_GJBA_1786_MONOMER or MetaCyc_GJBA_1978_MONOMER or MetaCyc_GJBA_1979_MONOMER | -
MNXR64075_i | H(+) + a cis,cis-delta11,23-3-oxo-C42:2-[acp] + NADPH <-> a cis,cis-delta11,23-3-hydroxyC42:2-[acp] + NADP(+) | intracellular | 1.1.1.100 | MetaCyc_GJBA_597_MONOMER | -
MNXR23874_i | H(+) + NADPH + a 3-oxo-dodecanoyl-[acp] <-> a (R)-3-hydroxydodecanoyl-[acp] + NADP(+) | intracellular | 1.1.1.100 | MetaCyc_GJBA_597_MONOMER | -
MNXR64058_i | H(+) + a cis,cis-delta5,17-3-oxo-C36:2-[acp] + NADPH <-> a cis,cis-delta5,17-3-hydroxyC36:2[acp] + NADP(+) | intracellular | 1.1.1.100 | MetaCyc_GJBA_597_MONOMER | -
MNXR64025_i | H(+) + a cis,cis-delta17,35-3-oxo-C54:2-[acp] + NADPH <-> a cis,cis-delta17,35-3-hydroxyC54:2-[acp] + NADP(+) | intracellular | 1.1.1.100 | MetaCyc_GJBA_597_MONOMER | -
MNXR23871_i | H(+) + NADPH + a 3-oxo-decanoyl-[acp] <-> NADP(+) + an (R)-3-hydroxydecanoyl-[acp] | intracellular | 1.1.1.100 | MetaCyc_GJBA_597_MONOMER | -
MNXR64037_i | H(+) + a cis,cis-delta9,21-3-oxo-C40:2-[acp] + NADPH <-> a cis,cis-delta9,21-3-hydroxyC40:2-[acp] + NADP(+) | intracellular | 1.1.1.100 | MetaCyc_GJBA_597_MONOMER | -
MNXR23868_i | H(+) + NADPH + a 3-oxo-octanoyl-[acp] <-> a (R)-3-hydroxyoctanoyl-[acp] + NADP(+) | intracellular | 1.1.1.100 | MetaCyc_GJBA_597_MONOMER | -
MNXR24442_i | NADPH + a 3-oxo-behenoyl-[acp] <-> NADP(+) + a (R)-3-hydroxybehenoyl-[acp] | intracellular | 1.1.1.100 | MetaCyc_GJBA_597_MONOMER | -
MNXR64011_i | H(+) + a cis,cis-delta13,31-3-oxo-C50:2-[acp] + NADPH <-> a cis,cis-delta13,31-3-hydroxy C50:2-[acp] + NADP(+) | intracellular | 1.1.1.100 | MetaCyc_GJBA_597_MONOMER | -
MNXR24130_i | H(+) + a 3-oxo-cis-Δ5-dodecenoyl-[acp] + NADPH <-> a 3R-hydroxy cis Δ5-dodecenoyl-[acp] + NADP(+) | intracellular | 1.1.1.100 | MetaCyc_GJBA_597_MONOMER | -
MNXR23878_i | H(+) + NADPH + a 3-oxo-myristoyl-[acp] <-> NADP(+) + an (3R)-3-hydroxymyristoyl-[acp] | intracellular | 1.1.1.100 | MetaCyc_GJBA_597_MONOMER | -
MNXR64052_i | H(+) + a cis-delta7-3-oxo-C26:1-[acp] + NADPH <-> a cis-delta7-3-hydroxyC26:1-[acp] + NADP(+) | intracellular | 1.1.1.100 | MetaCyc_GJBA_597_MONOMER | -
MNXR64073_i | H(+) + a cis,cis-delta9,27-3-oxo-C46:2-[acp] + NADPH <-> a cis,cis-delta9,27-3-hydroxyC46:2-[acp] + NADP(+) | intracellular | 1.1.1.100 | MetaCyc_GJBA_597_MONOMER | -
MNXR64065_i | H(+) + a cis,cis-delta15,27-3-oxo-C46:2-[acp] + NADPH <-> a cis,cis-delta15,27-3-hydroxyC46:2-[acp] + NADP(+) | intracellular | 1.1.1.100 | MetaCyc_GJBA_597_MONOMER | -
MNXR64059_i | H(+) + a cis,cis-delta19,37-3-oxo-C56:2-[acp] + NADPH <-> a cis,cis-delta19,37-3-hydroxy-C56:2-[acp] + NADP(+) | intracellular | 1.1.1.100 | MetaCyc_GJBA_597_MONOMER | -
MNXR64051_i | H(+) + a cis-delta15-3-oxo-C34:1-[acp] + NADPH <-> a cis-delta15-3-hydroxyC34:1-[acp] + NADP(+) | intracellular | 1.1.1.100 | MetaCyc_GJBA_597_MONOMER | -
MNXR64039_i | H(+) + a cis-delta13-3-oxo-C32:1-[acp] + NADPH <-> a cis-delta13-3-hydroxyC32:1-[acp] + NADP(+) | intracellular | 1.1.1.100 | MetaCyc_GJBA_597_MONOMER | -
MNXR23888_i | H(+) + a 3-oxo-petroslinoyl-[acp] + NADPH <-> a (R)-3-hydroxypetroselinoyl-[acp] + NADP(+) | intracellular | 1.1.1.100 | MetaCyc_GJBA_597_MONOMER | -
MNXR21506_i | H(+) + a 3-oxo-glutaryl-[acp] methyl ester + NADPH <-> a 3R-hydroxyglutaryl-[acp] methyl ester + NADP(+) | intracellular | 1.1.1.100 | MetaCyc_GJBA_597_MONOMER | -
MNXR64079_i | H(+) + a cis,cis-delta17,29-3-oxo-C48:2-[acp] + NADPH <-> a cis,cis-delta17,29-3-hydroxyC48:2-[acp] + NADP(+) | intracellular | 1.1.1.100 | MetaCyc_GJBA_597_MONOMER | -
MNXR64035_i | H(+) + a cis-delta9-3-oxo-C28:1-[acp] + NADPH <-> a cis-delta9-3-hydroxyC28:1-[acp] + NADP(+) | intracellular | 1.1.1.100 | MetaCyc_GJBA_597_MONOMER | -
MNXR64021_i | H(+) + a cis-delta11-3-oxo-C30:1-[acp] + NADPH <-> a cis-delta11-3-hydroxyC30:1-[acp] + NADP(+) | intracellular | 1.1.1.100 | MetaCyc_GJBA_597_MONOMER | -
MNXR23882_i | H(+) + NADPH + a 3-oxo-palmitoyl-[acp] <-> an (R)-3-hydroxypalmitoyl-[acp] + NADP(+) | intracellular | 1.1.1.100 | MetaCyc_GJBA_597_MONOMER | -